One subsystem of EMBL GEMs Ornatilinea apprima P3M 1, a genome-scale metabolic model of Ornatilinea apprima P3M 1: 5 reactions.
The model file names no subsystems; reactions are grouped by the subsystem or pathway that their identifiers have in BiGG, VMH, KEGG or MetaCyc, so a group may be only a fragment of its pathway.

- 2-Dehydro-D-gluconate [extracellular space] <-> 2-Dehydro-D-gluconate [periplasm]. Ketogluconate transport via diffusion  extracellular to periplasm, no gene assigned.
- Butanol [extracellular space] <-> Butanol [periplasm]. Butanol transport via diffusion (extracellular to periplasm), no gene assigned.
- Dodecanoate (n-C12:0) [extracellular space] -> Dodecanoate (n-C12:0) [periplasm]. Fatty acid (dodecanoate) transport via facilitated irreversible diffusion (extracellular to periplasm), no gene assigned.
- Fe-enterobactin [extracellular space] + H+ [periplasm] -> H+ [cytosol] + Fe-enterobactin [periplasm]. Fe-enterobactin transport via ton system (extracellular), no gene assigned.
- 4-Hydroxyphenylacetate [extracellular space] <-> 4-Hydroxyphenylacetate [periplasm]. 4-hydroxyphenylacetate transport via diffusion (extracellular to periplasm), no gene assigned.

Subsystem: Transport, Outer Membrane